EMBL GEMs Pseudomonas xinjiangensis NRRL B 51270: Folate Metabolism
Organism: Pseudomonas xinjiangensis NRRL B 51270
10 reactions and 13 genes.
The model file names no subsystems; reactions are grouped by the subsystem or pathway that their identifiers have in BiGG, VMH, KEGG or MetaCyc, so a group may be only a fragment of its pathway.

reaction | equation | compartment | EC | gene rule | PMID
Glycolaldehyde dehydrogenase | Glycolaldehyde + H2O + Nicotinamide adenine dinucleotide => Glycolate + 2 H+ + Nicotinamide adenine dinucleotide - reduced | cytosol | 1.2.1.21 | - | -
2-amino-4-hydroxy-6-hydroxymethyldihydropteridine diphosphokinase | ATP + 2 Amino 4 hydroxy 6 hydroxymethyl 7 8 dihydropteridine => AMP + H+ + 2 Amino 4 hydroxy 6 hydroxymethyl 7 8 dihydropteridine diphosphate | cytosol | - | WP_093395211.1 or WP_093397177.1 | -
Dihydropteroate synthase | 4-Aminobenzoate + 2 Amino 4 hydroxy 6 hydroxymethyl 7 8 dihydropteridine diphosphate => Dihydropteroate + Diphosphate | cytosol | 2.5.1.15 | WP_093395272.1 | -
Aminomethyltransferase | 5-Formyltetrahydrofolate + H+ => H2O + 5,10-Methenyltetrahydrofolate | cytosol | 2.1.2.10 | WP_093391119.1 | -
Methenyltetrahydrofolate cyclohydrolase | H2O + 5,10-Methenyltetrahydrofolate <=> 10-Formyltetrahydrofolate + H+ | cytosol | 3.5.4.9 | WP_093392665.1 | -
Formyltetrahydrofolate deformylase | 10-Formyltetrahydrofolate + H2O => Formate + H+ + 5,6,7,8-Tetrahydrofolate | cytosol | 3.5.1.10 | WP_093391757.1 | -
Glycine Cleavage System | Glycine + Nicotinamide adenine dinucleotide + 5,6,7,8-Tetrahydrofolate => CO2 + 5,10-Methylenetetrahydrofolate + Nicotinamide adenine dinucleotide - reduced + Ammonium | cytosol | 2.1.2.10 | (WP_093391137.1 and WP_093391140.1 and WP_093391146.1 and WP_093391830.1) or (WP_093391137.1 and WP_093391140.1 and WP_093391146.1 and WP_093391920.1) | -
Methylenetetrahydrofolate dehydrogenase (NADP) | 5,10-Methylenetetrahydrofolate + Nicotinamide adenine dinucleotide phosphate <=> 5,10-Methenyltetrahydrofolate + Nicotinamide adenine dinucleotide phosphate - reduced | cytosol | 1.5.1.5 | WP_093392665.1 | -
Tetrahydrofolate aminomethyltransferase | H2O + 5,10-Methenyltetrahydrofolate => 5-Formyltetrahydrofolate + H+ | cytosol | 2.1.2.10 | WP_093391499.1 | -
5 10 methylenetetrahydrofolatereductase  NADPH | 2 H+ + 5,10-Methylenetetrahydrofolate + Nicotinamide adenine dinucleotide phosphate - reduced => 5-Methyltetrahydrofolate + Nicotinamide adenine dinucleotide phosphate | cytosol | 1.5.1.20 | WP_093390970.1 | -